Solute transport > primary active transport > P-type ATPase superfamily > P4 family > phospholipid flippase complex > regulatory component ALIS
Chenopodium quinoa, MapMan bin assignment (MapMan store resource 546)

Identifier: 24.1.2.4.1.2
Parent bin: Solute transport > primary active transport > P-type ATPase superfamily > P4 family > phospholipid flippase complex

Genes assigned to this bin (4):
- aur62037651-ra
- aur62004759-ra
- aur62041052-ra
- aur62037494-ra
